Organism: Solanum lycopersicum
Source: MapMan bin assignment (MapMan store resource 539)

Genes assigned to this bin (5):
- LOC101254427 (inositol oxygenase 1)
- LOC101265809 (inositol oxygenase 5-like)
- MIOX (myo-inositol oxygenase)
- Solyc06g062430
- Solyc11g006570

MapMan bin: Carbohydrate metabolism > nucleotide sugar biosynthesis > UDP-D-glucuronic acid biosynthesis > myo-inositol oxidation pathway (MIOP) > myo-inositol oxygenase
Identifier: 3.13.3.2.1
Parent bin: Carbohydrate metabolism > nucleotide sugar biosynthesis > UDP-D-glucuronic acid biosynthesis > myo-inositol oxidation pathway (MIOP)
